Trehalose biosynthesis in Citrobacter rodentium ICC168

Class: Glycan biosynthesis. Proteins placed by automatic annotation (unreviewed entries).

Member: alpha,alpha-trehalose-phosphate synthase (UDP-forming) (EC 2.4.1.15). Genes: otsA (ROD_19481, D2TMZ1)
  D-glucose 6-phosphate + UDP-alpha-D-glucose = alpha,alpha-trehalose 6-phosphate + UDP + H(+) [RHEA:18889]
Member: trehalose-phosphatase (EC 3.1.3.12). Genes: otsB (ROD_19491, D2TMZ2)
  alpha,alpha-trehalose 6-phosphate + H2O = alpha,alpha-trehalose + phosphate [RHEA:23420]
Other members. Genes: ROD_15441 (D2TII1)
